Reactions with no subsystem in Lactobacillus casei ERR2221303
Subsystem of AGORA2 Lactobacillus casei ERR2221303, a genome-scale metabolic model of Lactobacillus casei ERR2221303, version 2.01. It holds 1 reaction.

reaction | equation | compartment | EC | gene rule | PMID
bio1 | 0.0030965 10-Formyltetrahydrofolate + 0.0030965 2-Demethylmenaquinone 8 + 0.0030965 5-Methyltetrahydrofolate + 0.0030965 acyl carrier protein + 0.025011 Peptidoglycan polymer (n subunits) + 0.0030965 Adenosylcobalamin + 0.42793 L-alanine + 0.0030965 S-Adenosyl-L-methionine + 0.2467 L-arginine + 0.20083 L-asparagine + 0.20083 L-aspartate + 40.1102 ATP + 0.0030965 calcium(2+) + 0.0030965 Chloride + 0.010648 cardiolipin (tetraoctadecanoyl, n-C18:0) + 0.010648 cardiolipin (14-methyl-hexadecanoyl, anteiso-C17) + 0.010648 cardiolipin (15-methyl-hexadecanoyl, iso-C17) + 0.0030965 Coenzyme A + 0.0030965 Co2+ + 0.084104 CTP + 0.0030965 Cu2+ + 0.076147 L-cysteine + 0.017258 dATP + 0.014785 dCTP + 0.014785 dGTP + DNA replication + 0.017258 dTTP + 0.0030965 Flavin adenine dinucleotide oxidized + 0.0030965 Fe2+ + 0.0030965 Fe3+ + 0.21909 L-glutamine + 0.21909 L-glutamate + 0.50987 Glycine + 0.001806 glycerol teichoic acid (n=45), linked, unsubstituted + 0.001806 glycerol teichoic acid (n=45), linked, D-ala substituted + 0.001806 glycerol teichoic acid (n=45), linked, glucose substituted + 0.0030965 Reduced glutathione + 0.13541 GTP + 35.5403 Water + 0.079264 L-histidine + 0.2418 L-isoleucine + 0.0030965 potassium + 0.37539 L-leucine + 0.28544 L-lysine + 0.1278 L-methionine + 0.0030965 magnesium + 0.0030965 Mn2+ + 0.0030965 Menaquinone 8 + 0.0030965 Nicotinamide adenine dinucleotide + 0.0030965 Nicotinamide adenine dinucleotide phosphate + 0.010648 phosphatidylethanolamine (dioctadecanoyl, n-C18:0) + 0.010648 Phosphatidylethanolamine (14-methyl-hexadecanoyl, anteiso-C17) + 0.010648 Phosphatidylethanolamine (15-methyl-hexadecanoyl, iso-C17) + 0.010648 Phosphatidylglycerol (dioctadecanoyl, n-C18:0) + 0.010648 Phosphatidylglycerol (14-methyl-hexadecanoyl, anteiso-C17) + 0.010648 Phosphatidylglycerol (15-methyl-hexadecanoyl, iso-C17) + 0.15452 L-phenylalanine + 0.0030965 Protoheme + 0.18435 L-proline + Protein biosynthesis + 0.0030965 Putrescine + 0.0030965 Pyridoxal 5-phosphate + 0.0030965 Ubiquinone-8 + 0.0030965 Riboflavin + RNA transcription + 0.17946 L-serine + 0.0030965 Siroheme + 0.0030965 sulfate + 0.0030965 Spermidine + 0.001885 minor teichoic acid (acetylgalactosamine glucose phosphate, n=30) + 0.0030965 5,6,7,8-Tetrahydrofolate + 0.0030965 Thiamine diphosphate + 0.21107 L-threonine + 0.047202 L-tryptophan + 0.12068 L-tyrosine + 0.025011 Undecaprenyl diphosphate + 0.090832 UTP + 0.35223 L-valine + 0.0030965 Zinc -> 0.025011 Peptidoglycan polymer (n-1 subunits) + 40 ADP + 0.0030965 apoprotein + Produced biomass + 0.0030965 Cobinamide + 0.0030965 5,6-Dimethylbenzimidazole + 40 proton + 39.9969 hydrogenphosphate + 0.4846 Diphosphate | cytoplasm | - | - | -